AGORA2 Paeniclostridium sordellii JGS6956: Glycine, serine, alanine, and threonine metabolism
Organism: Paeniclostridium sordellii JGS6956
11 reactions and 11 genes.
Reactions are grouped by the subsystem they have in other AGORA2 strains.

reaction | equation | compartment | EC | gene rule | PMID
ASAD: aspartate-semialdehyde dehydrogenase | L-Aspartate 4-semialdehyde + NADP+ + phosphate ⇌ 4-Phospho-L-aspartate + H+ + NADPH | cytoplasm | 1.2.1.11 | Paeniclostridium_sordellii_JGS6956__.RAST.CDS.1936 | -
ASPK: aspartate kinase | L-aspartate + ATP ⇌ 4-Phospho-L-aspartate + ADP | cytoplasm | 2.7.2.4 | Paeniclostridium_sordellii_JGS6956__.RAST.CDS.1803 | -
PSP_L: Phosphoserine Phosphatase (L-Serine) | H2O + O-Phospho-L-serine → phosphate + L-serine | cytoplasm | 3.1.3.3 | Paeniclostridium_sordellii_JGS6956__.RAST.CDS.3332 | -
GHMT2r: Glycine Hydroxymethyltransferase, Reversible | L-serine + 5,6,7,8-Tetrahydrofolate ⇌ Glycine + H2O + 5,10-Methylenetetrahydrofolate | cytoplasm | 2.1.2.1 | Paeniclostridium_sordellii_JGS6956__.RAST.CDS.3188 | -
GCCa: glycine-cleavage complex | Glycine + H+ + Lipoylprotein → S-Aminomethyldihydrolipoylprotein + CO2 | cytoplasm | 1.4.4.2 | Paeniclostridium_sordellii_JGS6956__.RAST.CDS.2046 or Paeniclostridium_sordellii_JGS6956__.RAST.CDS.2045 | -
GCCb: glycine cleavage complex | S-Aminomethyldihydrolipoylprotein + 5,6,7,8-Tetrahydrofolate → Dihydrolipolprotein + 5,10-Methylenetetrahydrofolate + Ammonium | cytoplasm | 2.1.2.10 | Paeniclostridium_sordellii_JGS6956__.RAST.CDS.3119 and unknown gene | -
GCCc: glycine-cleavage complex | Dihydrolipolprotein + NAD+ → H+ + Lipoylprotein + NADH | cytoplasm | 1.8.1.4 | Paeniclostridium_sordellii_JGS6956__.RAST.CDS.3113 or (Paeniclostridium_sordellii_JGS6956__.RAST.CDS.3119 and unknown gene) or (Paeniclostridium_sordellii_JGS6956__.RAST.CDS.2045 and Paeniclostridium_sordellii_JGS6956__.RAST.CDS.3119 and Paeniclostridium_sordellii_JGS6956__.RAST.CDS.2046) | -
GLYAT: glycine C-acetyltransferase | Acetyl-CoA + Glycine ⇌ L-2-amino-3-oxobutanoic acid + CoA | cytoplasm | 2.3.1.29 | Paeniclostridium_sordellii_JGS6956__.RAST.CDS.3236 | -
THRD: L-threonine dehydrogenase | NAD+ + L-threonine → L-2-amino-3-oxobutanoic acid + H+ + NADH | cytoplasm | 1.1.1.103 | Paeniclostridium_sordellii_JGS6956__.RAST.CDS.3237 | -
THRD_L: L-Threonine Deaminase | L-threonine → 2-Oxobutanoate + Ammonium | cytoplasm | 4.3.1.19 | Paeniclostridium_sordellii_JGS6956__.RAST.CDS.1564 | -
OBDHc: 2-Oxobutanoate Dehydrogenase, Cytosolic | 2-Oxobutanoate + CoA + NAD+ → CO2 + NADH + Propanoyl-CoA | cytoplasm | - | - | -